Pathway: Carbon fixation in photosynthetic organisms - Rhizobium ruizarguesonis
KEGG pathway rrg00710
Organism: Rhizobium ruizarguesonis (Prokaryotes > Bacteria > Alphaproteobacteria > Rhizobium)
The steps and any description are KEGG's general ones. This genome's genes are matched to them by orthology.
Class: Metabolism > Energy metabolism

CAM (Crassulacean acid metabolism), light (module M00169, complete in this genome):
(1) (S)-Malate <=> Pyruvate + CO2. (S)-Malate + NADP+ <=> Pyruvate + CO2 + NADPH + H+ (R00216, EC 1.1.1.40). Catalysed by malate dehydrogenase (oxaloacetate-decarboxylating)(NADP+): J3P73_02330, J3P73_13630.
(2) Pyruvate => Phosphoenolpyruvate. ATP + Pyruvate + Orthophosphate <=> AMP + Phosphoenolpyruvate + Diphosphate (R00206, EC 2.7.9.1). Catalysed by pyruvate, orthophosphate dikinase: J3P73_06100.

Reductive pentose phosphate cycle (Calvin cycle) (module M00165, partly present):
(1) CO2 + D-Ribulose 1,5-bisphosphate => 3-Phospho-D-glycerate. Reaction R00024. No gene is listed for this step.
(2) 3-Phospho-D-glycerate => 3-Phospho-D-glyceroyl phosphate. ATP + 3-Phospho-D-glycerate <=> ADP + 3-Phospho-D-glyceroyl phosphate (R01512, EC 2.7.2.3). Catalysed by phosphoglycerate kinase: J3P73_20710.
(3) 3-Phospho-D-glyceroyl phosphate => D-Glyceraldehyde 3-phosphate. D-Glyceraldehyde 3-phosphate + Orthophosphate + NAD+ <=> 3-Phospho-D-glyceroyl phosphate + NADH + H+ (R01061, EC 1.2.1.12). Catalysed by glyceraldehyde 3-phosphate dehydrogenase (phosphorylating): gap (J3P73_20690).
(4) D-Glyceraldehyde 3-phosphate <=> Glycerone phosphate (R01015, EC 5.3.1.1). Catalysed by triosephosphate isomerase (TIM): J3P73_12760.
(5) D-Glyceraldehyde 3-phosphate + Glycerone phosphate => D-Fructose 1,6-bisphosphate. D-Fructose 1,6-bisphosphate <=> Glycerone phosphate + D-Glyceraldehyde 3-phosphate (R01068, EC 4.1.2.13). Catalysed by fructose-bisphosphate aldolase, class I: J3P73_20715; fructose-bisphosphate aldolase, class II: J3P73_24940; fructose-bisphosphate aldolase, class I: J3P73_24630.
(6) D-Fructose 1,6-bisphosphate => D-Fructose 6-phosphate. Reaction R00762. No gene is listed for this step.
(7) D-Fructose 6-phosphate + D-Glyceraldehyde 3-phosphate <=> D-Erythrose 4-phosphate + D-Xylulose 5-phosphate (R01067, EC 2.2.1.1). Catalysed by transketolase: J3P73_04775, J3P73_13865, J3P73_13870, tkt (J3P73_20685), tkt (J3P73_34185).
(8) D-Erythrose 4-phosphate + Glycerone phosphate => Sedoheptulose 1,7-bisphosphate. Sedoheptulose 1,7-bisphosphate <=> Glycerone phosphate + D-Erythrose 4-phosphate (R01829, EC 4.1.2.13). Catalysed by fructose-bisphosphate aldolase, class I: J3P73_20715; fructose-bisphosphate aldolase, class II: J3P73_24940; fructose-bisphosphate aldolase, class I: J3P73_24630.
(9) From the product of step 7: D-Erythrose 4-phosphate + D-Fructose 6-phosphate => Sedoheptulose 7-phosphate + D-Glyceraldehyde 3-phosphate. Sedoheptulose 7-phosphate + D-Glyceraldehyde 3-phosphate <=> D-Erythrose 4-phosphate + D-Fructose 6-phosphate (R08575, EC 2.2.1.2). Catalysed by transaldolase: tal (J3P73_21750).
(10) From the product of step 8: Sedoheptulose 1,7-bisphosphate => Sedoheptulose 7-phosphate. Reaction R01845. No gene is listed for this step.
(11) Sedoheptulose 7-phosphate + D-Glyceraldehyde 3-phosphate <=> D-Ribose 5-phosphate + D-Xylulose 5-phosphate (R01641, EC 2.2.1.1). Catalysed by transketolase: J3P73_04775, J3P73_13865, J3P73_13870, tkt.
(12) D-Ribose 5-phosphate <=> D-Ribulose 5-phosphate (R01056, EC 5.3.1.6). Catalysed by ribose 5-phosphate isomerase A: rpiA (J3P73_13730); ribose 5-phosphate isomerase B: rpiB (J3P73_12920).
(13) From the product of step 11: D-Xylulose 5-phosphate => D-Ribulose 5-phosphate. D-Ribulose 5-phosphate <=> D-Xylulose 5-phosphate (R01529, EC 5.1.3.1). Catalysed by ribulose-phosphate 3-epimerase: J3P73_13230, J3P73_24660.
(14) D-Ribulose 5-phosphate => D-Ribulose 1,5-bisphosphate. Reaction R01523. No gene is listed for this step.

Further reactions:
- Oxaloacetate => (S)-Malate. (S)-Malate + NAD+ <=> Oxaloacetate + NADH + H+ (R00342, EC 1.1.1.37). Catalysed by malate dehydrogenase: mdh (J3P73_22975).
- Oxaloacetate => Phosphoenolpyruvate. ATP + Oxaloacetate <=> ADP + Phosphoenolpyruvate + CO2 (R00341, EC 4.1.1.49). Catalysed by phosphoenolpyruvate carboxykinase (ATP): J3P73_00190.

Modules complete in this genome:
- CAM (Crassulacean acid metabolism), light (M00169)
